# External stimuli response > virus > virus infection > resistance factor (BTR1)

Organism: Olea europaea
Source: MapMan bin assignment (PLAZA 5.0)

Genes assigned to this bin (2):
- Oeu060276.1
- Oeu060277.5

Identifier: 26.11.3.2
Parent bin: External stimuli response > virus > virus infection
